Organism: Pseudohongiella acticola. Proteins placed by automatic annotation (unreviewed entries).

Member. Genes: PHACT_03625 (A0A1E8CJ99)
  apo-[aryl-carrier protein] + CoA = holo-[aryl-carrier protein] + adenosine 3',5'-bisphosphate + H(+) [RHEA:48404]
  apo-[peptidyl-carrier protein] + CoA = holo-[peptidyl-carrier protein] + adenosine 3',5'-bisphosphate + H(+) [RHEA:46228]

Pathway: enterobactin biosynthesis (siderophore biosynthesis) in Pseudohongiella acticola.
